Organism: Lolium perenne
Source: MapMan bin assignment (PLAZA 5.0)

Genes assigned to this bin (6):
V3.Lp_chr2_0G21232, V3.Lp_chr2_0G21234, V3.Lp_chr5_0G2040, V3.Lp_chr6_0G4648, V3.Lp_chr7_0.1G11264, V3.Lp_chr7_0.1G7190

MapMan bin: External stimuli response > temperature > cold response > cold-responsive protein kinase (CRPK)
Identifier: 26.4.3.3
Parent bin: External stimuli response > temperature > cold response
